Betaine biosynthesis via choline pathway in Shewanella atlantica

Class: Amine and polyamine biosynthesis. Proteins placed by automatic annotation (unreviewed entries).

Sub-pathway: betaine from betaine aldehyde
Step 1 of 1: betaine-aldehyde dehydrogenase (EC 1.2.1.8); choline dehydrogenase (EC 1.1.99.1). Genes: betA (EKG39_03325, A0A431WGV3)
  betaine aldehyde + NAD(+) + H2O = glycine betaine + NADH + 2 H(+) [RHEA:15305]
  choline + A = betaine aldehyde + AH2 [RHEA:17433]

Not placed at a step:
Other members. Genes: betI (EKG39_03315, A0A431WGU5)
